# WDR72
Organism: Homo sapiens
Evidence: text mining, prediction, high-throughput screens or automatic expansion of pathway diagrams; not curated as such by hand
Identifier: Q3MJ13
Protein name: WD repeat-containing protein 72

Text-mined or predicted regulation:
- Transcription factors without a cited paper, each regulates transcription of WDR72: AHR, ARNT, ELF3, EOMES, FOXA2, NCOA1, NCOA2, NCOA3, NME2, NR1H2, ONECUT1, POU4F2, PPARG [ReMap, DoRothEA confidence D]; CEBPA, CTCF, E2F1, EGR1, FOXA1, GATA2, PRDM14, SOX2, TAL1, TFAP2C, TP53 [PAZAR, DoRothEA confidence D]; HNF1B [ARACNe-GTEx, JASPAR, ReMap, DoRothEA confidence B]; HNF4A [ARACNe-GTEx, PAZAR, DoRothEA confidence D]